Amino acid metabolism > degradation > branched-chain amino acid > branched-chain alpha-keto acid dehydrogenase complex > E1 2-oxoisovalerate dehydrogenase subcomplex
Oryza sativa Kitaake, MapMan bin assignment (PLAZA 5.0)

Identifier: 4.2.7.2.1
Parent bin: Amino acid metabolism > degradation > branched-chain amino acid > branched-chain alpha-keto acid dehydrogenase complex
Child terms with annotated genes: Amino acid metabolism > degradation > branched-chain amino acid > branched-chain alpha-keto acid dehydrogenase complex > E1 2-oxoisovalerate dehydrogenase subcomplex > subunit alpha (1); Amino acid metabolism > degradation > branched-chain amino acid > branched-chain alpha-keto acid dehydrogenase complex > E1 2-oxoisovalerate dehydrogenase subcomplex > subunit beta (1)

Amino acid metabolism > degradation > branched-chain amino acid > branched-chain alpha-keto acid dehydrogenase complex > E1 2-oxoisovalerate dehydrogenase subcomplex > subunit alpha (1):
- OsKitaake12g059000

Amino acid metabolism > degradation > branched-chain amino acid > branched-chain alpha-keto acid dehydrogenase complex > E1 2-oxoisovalerate dehydrogenase subcomplex > subunit beta (1):
OsKitaake07g047400
